Ectoine biosynthesis in Clavibacter michiganensis subsp. michiganensis NCPPB 382

Class: Amine and polyamine biosynthesis. Proteins placed by automatic annotation (unreviewed entries).

Sub-pathway: L-ectoine from L-aspartate 4-semialdehyde
Step 1 of 3: diaminobutyrate--2-oxoglutarate transaminase (EC 2.6.1.76). Genes: CMM_2873 (A5CV20)
  L-2,4-diaminobutanoate + 2-oxoglutarate = L-aspartate 4-semialdehyde + L-glutamate [RHEA:11160]
